A KEGG organism pathway
Organism: Tepidiforma bonchosmolovskayae (Prokaryotes > Bacteria > Chloroflexota > Tepidiforma)
Projected from a reference pathway through KEGG orthologs, so not all of it need apply to this organism.

## Reaction sequence 1 (genes listed for only part of it)
1) D-Glyceraldehyde 3-phosphate + Pyruvate <=> 1-Deoxy-D-xylulose 5-phosphate. Pyruvate + D-Glyceraldehyde 3-phosphate <=> 1-Deoxy-D-xylulose 5-phosphate + CO2 (R05636, EC 2.2.1.7). Catalysed by 1-deoxy-D-xylulose-5-phosphate synthase: dxs (Tbon_13145).
2) 1-Deoxy-D-xylulose 5-phosphate => 2-C-Methyl-D-erythritol 4-phosphate. 2-C-Methyl-D-erythritol 4-phosphate + NADP+ <=> 1-Deoxy-D-xylulose 5-phosphate + NADPH + H+ (R05688, EC 1.1.1.267). Catalysed by 1-deoxy-D-xylulose-5-phosphate reductoisomerase: Tbon_12800.
3) 2-C-Methyl-D-erythritol 4-phosphate => 4-(Cytidine 5'-diphospho)-2-C-methyl-D-erythritol. 2-C-Methyl-D-erythritol 4-phosphate + CTP <=> 4-(Cytidine 5'-diphospho)-2-C-methyl-D-erythritol + Diphosphate (R05633, EC 2.7.7.60). Catalysed by 2-C-methyl-D-erythritol 4-phosphate cytidylyltransferase: ispD (Tbon_02460).
4) 4-(Cytidine 5'-diphospho)-2-C-methyl-D-erythritol => 2-Phospho-4-(cytidine 5'-diphospho)-2-C-methyl-D-erythritol. 4-(Cytidine 5'-diphospho)-2-C-methyl-D-erythritol + ATP <=> 2-Phospho-4-(cytidine 5'-diphospho)-2-C-methyl-D-erythritol + ADP (R05634, EC 2.7.1.148). Catalysed by 4-diphosphocytidyl-2-C-methyl-D-erythritol kinase: ispE (Tbon_12855).
5) 2-Phospho-4-(cytidine 5'-diphospho)-2-C-methyl-D-erythritol => 2-C-Methyl-D-erythritol 2,4-cyclodiphosphate. 2-Phospho-4-(cytidine 5'-diphospho)-2-C-methyl-D-erythritol <=> 2-C-Methyl-D-erythritol 2,4-cyclodiphosphate + CMP (R05637, EC 4.6.1.12). Catalysed by 2-C-methyl-D-erythritol 2,4-cyclodiphosphate synthase: Tbon_02455.
6) 2-C-Methyl-D-erythritol 2,4-cyclodiphosphate => 1-Hydroxy-2-methyl-2-butenyl 4-diphosphate. 2-C-Methyl-D-erythritol 2,4-cyclodiphosphate + 2 Reduced ferredoxin <=> 1-Hydroxy-2-methyl-2-butenyl 4-diphosphate + H2O + 2 Oxidized ferredoxin (R08689, EC 1.17.7.1). Catalysed by (E)-4-hydroxy-3-methylbut-2-enyl-diphosphate synthase: ispG (Tbon_13195). Alternatively: 1-Hydroxy-2-methyl-2-butenyl 4-diphosphate + H2O + Oxidized flavodoxin <=> 2-C-Methyl-D-erythritol 2,4-cyclodiphosphate + Reduced flavodoxin (R10859, EC 1.17.7.3). Catalysed by (E)-4-hydroxy-3-methylbut-2-enyl-diphosphate synthase: ispG.
7) 1-Hydroxy-2-methyl-2-butenyl 4-diphosphate => Isopentenyl diphosphate. 1-Hydroxy-2-methyl-2-butenyl 4-diphosphate + 2 Reduced ferredoxin + 2 H+ <=> Isopentenyl diphosphate + 2 Oxidized ferredoxin + H2O (R05884, EC 1.17.7.4). Catalysed by 4-hydroxy-3-methylbut-2-en-1-yl diphosphate reductase: ispH (Tbon_02670).
8) Isopentenyl diphosphate <=> Dimethylallyl diphosphate. Reaction R01123. No gene is listed for this step.

## Reaction sequence 2
1) Dimethylallyl diphosphate + Isopentenyl diphosphate => Geranyl diphosphate. Dimethylallyl diphosphate + Isopentenyl diphosphate <=> Diphosphate + Geranyl diphosphate (R01658, EC 2.5.1.1). Catalysed by geranylgeranyl diphosphate synthase, type I: Tbon_13140.
2) Geranyl diphosphate + Isopentenyl diphosphate => trans,trans-Farnesyl diphosphate. Geranyl diphosphate + Isopentenyl diphosphate <=> Diphosphate + trans,trans-Farnesyl diphosphate (R02003, EC 2.5.1.10). Catalysed by geranylgeranyl diphosphate synthase, type I: Tbon_13140.
3) trans,trans-Farnesyl diphosphate + Isopentenyl diphosphate => Geranylgeranyl diphosphate. trans,trans-Farnesyl diphosphate + Isopentenyl diphosphate <=> Diphosphate + Geranylgeranyl diphosphate (R02061, EC 2.5.1.29). Catalysed by geranylgeranyl diphosphate synthase, type I: Tbon_13140.

## Further reactions
- Acetyl-CoA <=> Acetoacetyl-CoA. 2 Acetyl-CoA <=> CoA + Acetoacetyl-CoA (R00238, EC 2.3.1.9). Catalysed by acetyl-CoA C-acetyltransferase: Tbon_05520, Tbon_06765, Tbon_12915.
- 1-Hydroxy-2-methyl-2-butenyl 4-diphosphate => Dimethylallyl diphosphate. Dimethylallyl diphosphate + 2 Oxidized ferredoxin + H2O <=> 1-Hydroxy-2-methyl-2-butenyl 4-diphosphate + 2 Reduced ferredoxin + 2 H+ (R08210, EC 1.17.7.4). Catalysed by 4-hydroxy-3-methylbut-2-en-1-yl diphosphate reductase: ispH.
- trans,trans-Farnesyl diphosphate => di-trans,poly-cis-Undecaprenyl diphosphate. trans,trans-Farnesyl diphosphate + 8 Isopentenyl diphosphate <=> di-trans,poly-cis-Undecaprenyl diphosphate + 8 Diphosphate (R06447, EC 2.5.1.31). Catalysed by undecaprenyl diphosphate synthase: Tbon_12355.

This pathway is Terpenoid backbone biosynthesis - Tepidiforma bonchosmolovskayae.
KEGG pathway tbh00900
Class: Metabolism > Metabolism of terpenoids and polyketides

Terpenoids, also known as isoprenoids, are a large class of natural products consisting of isoprene (C5) units. There are two biosynthetic pathways, the mevalonate pathway and the non-mevalonate pathway or the MEP/DOXP pathway, for the terpenoid building blocks: isopentenyl diphosphate (IPP) and dimethylallyl diphosphate (DMAPP). The action of prenyltransferases then generates higher-order building blocks: geranyl diphosphate (GPP), farsenyl diphosphate (FPP), and geranylgeranyl diphosphate (GGPP), which are the precursors of monoterpenoids (C10), sesquiterpenoids (C15), and diterpenoids (C20), respectively. Condensation of these building blocks gives rise to the precursors of sterols (C30) and carotenoids (C40). The MEP/DOXP pathway is absent in higher animals and fungi, but in green plants the MEP/DOXP and mevalonate pathways co-exist in separate cellular compartments. The MEP/DOXP pathway, operating in the plastids, is responsible for the formation of essential oil monoterpenes and linalyl acetate, some sesquiterpenes, diterpenes, and carotenoids and phytol. The mevalonate pathway, operating in the cytosol, gives rise to triterpenes, sterols, and most sesquiterpenes.
